# Cell cycle organisation > DNA replication > preinitiation > origin recognition complex > component ORC5

Organism: Carpinus fangiana
Source: MapMan bin assignment (PLAZA 5.0)

Genes assigned to this bin (2):
- Cfa026360
- Cfa003907

Identifier: 13.2.1.1.5
Parent bin: Cell cycle organisation > DNA replication > preinitiation > origin recognition complex
